Pathway: Pantothenate and CoA biosynthesis - Azospira oryzae
KEGG pathway dsu00770
Organism: Azospira oryzae (Prokaryotes > Bacteria > Betaproteobacteria > Azospira)
Genes are placed on KEGG's reference pathway by orthology. The organism may not use every step.
Class: Metabolism > Metabolism of cofactors and vitamins

Coenzyme A biosynthesis, pantothenate => CoA (module M00120, complete in this genome):
Step 1: Pantothenate => D-4'-Phosphopantothenate. ATP + Pantothenate <=> ADP + D-4'-Phosphopantothenate (R03018, EC 2.7.1.33). Catalysed by type III pantothenate kinase: Dsui_1053.
Step 2: D-4'-Phosphopantothenate => (R)-4'-Phosphopantothenoyl-L-cysteine. CTP + D-4'-Phosphopantothenate + L-Cysteine <=> CMP + Diphosphate + (R)-4'-Phosphopantothenoyl-L-cysteine (R04231, EC 6.3.2.5). Catalysed by phosphopantothenoylcysteine decarboxylase / phosphopantothenate---cysteine ligase: Dsui_1538.
Step 3: (R)-4'-Phosphopantothenoyl-L-cysteine => Pantetheine 4'-phosphate. (R)-4'-Phosphopantothenoyl-L-cysteine <=> Pantetheine 4'-phosphate + CO2 (R03269, EC 4.1.1.36). Catalysed by phosphopantothenoylcysteine decarboxylase / phosphopantothenate---cysteine ligase: Dsui_1538.
Step 4: Pantetheine 4'-phosphate <=> Dephospho-CoA. ATP + Pantetheine 4'-phosphate <=> Diphosphate + Dephospho-CoA (R03035, EC 2.7.7.3). Catalysed by pantetheine-phosphate adenylyltransferase: Dsui_1028.
Step 5: Dephospho-CoA => CoA. ATP + Dephospho-CoA <=> ADP + CoA (R00130, EC 2.7.1.24). Catalysed by dephospho-CoA kinase: Dsui_1056.

Pantothenate biosynthesis, valine/L-aspartate => pantothenate (module M00119, partly present):
Step 1: L-Valine <=> 3-Methyl-2-oxobutanoic acid. L-Valine + 2-Oxoglutarate <=> 3-Methyl-2-oxobutanoic acid + L-Glutamate (R01214, EC 2.6.1.42). Catalysed by branched-chain amino acid aminotransferase: Dsui_2030, Dsui_3339.
Step 2: 3-Methyl-2-oxobutanoic acid => 2-Dehydropantoate. 5,10-Methylenetetrahydrofolate + 3-Methyl-2-oxobutanoic acid + H2O <=> Tetrahydrofolate + 2-Dehydropantoate (R01226, EC 2.1.2.11). Catalysed by 3-methyl-2-oxobutanoate hydroxymethyltransferase: Dsui_1471.
Step 3: 2-Dehydropantoate <=> (R)-Pantoate. Reaction R02472. No gene is listed for this step.
Step 4: New starting compound: L-Aspartate => beta-Alanine. L-Aspartate <=> beta-Alanine + CO2 (R00489, EC 4.1.1.11). Catalysed by aspartate 1-decarboxylase: Dsui_1469.
Step 5: (R)-Pantoate + beta-Alanine => Pantothenate. ATP + (R)-Pantoate + beta-Alanine <=> AMP + Diphosphate + Pantothenate (R02473, EC 6.3.2.1). Catalysed by pantoate--beta-alanine ligase: Dsui_1470.

Further reactions:
3-Aminopropanal => beta-Alanine. 3-Aminopropanal + NAD+ + H2O <=> beta-Alanine + NADH + H+ (R00904, EC 1.2.1.3). Catalysed by aldehyde dehydrogenase (NAD+): Dsui_0105.
CoA + Apo-[acyl-carrier protein] => Acyl-carrier protein + Adenosine 3',5'-bisphosphate. CoA + Apo-[acyl-carrier protein] <=> Adenosine 3',5'-bisphosphate + Acyl-carrier protein (R01625, EC 2.7.8.7). Catalysed by holo-[acyl-carrier protein] synthase: Dsui_2464.
Acyl-carrier protein => Pantetheine 4'-phosphate + Apo-[acyl-carrier protein]. Acyl-carrier protein + H2O <=> Pantetheine 4'-phosphate + Apo-[acyl-carrier protein] (R01623, EC 3.1.4.14). Catalysed by acyl carrier protein phosphodiesterase: Dsui_2775.
Pyruvate => (S)-2-Acetolactate. (S)-2-Acetolactate + CO2 <=> 2 Pyruvate (R00226, EC 2.2.1.6). Catalysed by acetolactate synthase I/II/III large subunit: Dsui_1925, Dsui_3529; acetolactate synthase I/III small subunit: Dsui_3528, Dsui_1926.
(S)-2-Acetolactate => (R)-2,3-Dihydroxy-3-methylbutanoate. (R)-2,3-Dihydroxy-3-methylbutanoate + NADP+ <=> (S)-2-Acetolactate + NADPH + H+ (R04439, EC 1.1.1.86). Catalysed by ketol-acid reductoisomerase: Dsui_3527.
(R)-2,3-Dihydroxy-3-methylbutanoate => 3-Methyl-2-oxobutanoic acid. (R)-2,3-Dihydroxy-3-methylbutanoate <=> 3-Methyl-2-oxobutanoic acid + H2O (R04441, EC 4.2.1.9). Catalysed by dihydroxy-acid dehydratase: Dsui_1122.
Pantetheine => Pantetheine 4'-phosphate. ATP + Pantetheine <=> ADP + Pantetheine 4'-phosphate (R02971, EC 2.7.1.33). Catalysed by type III pantothenate kinase: Dsui_1053.
N-((R)-Pantothenoyl)-L-cysteine => (R)-4'-Phosphopantothenoyl-L-cysteine. ATP + N-((R)-Pantothenoyl)-L-cysteine <=> ADP + (R)-4'-Phosphopantothenoyl-L-cysteine (R04391, EC 2.7.1.33). Catalysed by type III pantothenate kinase: Dsui_1053.

Modules complete in this genome:
Valine/isoleucine biosynthesis, pyruvate => valine / 2-oxobutanoate => isoleucine (M00019)
Coenzyme A biosynthesis, pantothenate => CoA (M00120)
